Galactose metabolism - Bradyrhizobium amphicarpaeae
KEGG pathway brq00052
Organism: Bradyrhizobium amphicarpaeae (Prokaryotes > Bacteria > Alphaproteobacteria > Bradyrhizobium)
The steps and any description are KEGG's general ones. This genome's genes are matched to them by orthology.
Class: Metabolism > Carbohydrate metabolism

Galactonate degradation, De Ley-Doudoroff pathway, galactonate => glycerate-3P (module M00552, complete in this genome)
1) D-Galactonate => 2-Dehydro-3-deoxy-D-galactonate. D-Galactonate <=> 2-Dehydro-3-deoxy-D-galactonate + H2O (R03033, EC 4.2.1.6). Catalysed by galactonate dehydratase: CIT40_18430.
2) 2-Dehydro-3-deoxy-D-galactonate => 2-Dehydro-3-deoxy-6-phospho-D-galactonate. ATP + 2-Dehydro-3-deoxy-D-galactonate <=> ADP + 2-Dehydro-3-deoxy-6-phospho-D-galactonate (R03387, EC 2.7.1.58). Catalysed by 2-dehydro-3-deoxygalactonokinase: CIT40_04915.
3) 2-Dehydro-3-deoxy-6-phospho-D-galactonate => D-Glyceraldehyde 3-phosphate. 2-Dehydro-3-deoxy-6-phospho-D-galactonate <=> Pyruvate + D-Glyceraldehyde 3-phosphate (R01064, EC 4.1.2.21). Catalysed by 2-dehydro-3-deoxyphosphogalactonate aldolase: CIT40_04920.
4) D-Glyceraldehyde 3-phosphate => 3-Phospho-D-glyceroyl phosphate. D-Glyceraldehyde 3-phosphate + Orthophosphate + NAD+ <=> 3-Phospho-D-glyceroyl phosphate + NADH + H+ (R01061, EC 1.2.1.12). Catalysed by glyceraldehyde 3-phosphate dehydrogenase (phosphorylating): gap (CIT40_27455).
5) 3-Phospho-D-glyceroyl phosphate => 3-Phospho-D-glycerate. ATP + 3-Phospho-D-glycerate <=> ADP + 3-Phospho-D-glyceroyl phosphate (R01512, EC 2.7.2.3). Catalysed by phosphoglycerate kinase: CIT40_27460.

Galactose degradation, Leloir pathway, galactose => alpha-D-glucose-1P (module M00632, partly present)
1) D-Galactose <=> alpha-D-Galactose (R10619, EC 5.1.3.3). Catalysed by aldose 1-epimerase: CIT40_10575.
2) alpha-D-Galactose => alpha-D-Galactose 1-phosphate. Reaction R01092. No gene is listed for this step.
3) alpha-D-Galactose 1-phosphate + UDP-glucose <=> UDP-alpha-D-galactose + D-Glucose 1-phosphate. Reaction R00955. No gene is listed for this step.
4) UDP-alpha-D-galactose <=> UDP-glucose. UDP-glucose <=> UDP-alpha-D-galactose (R00291, EC 5.1.3.2). Catalysed by UDP-glucose 4-epimerase: CIT40_10910, CIT40_19095, galE (CIT40_21650).

Further reactions
Galactitol => D-Tagatose. Galactitol + NAD+ <=> D-Tagatose + NADH + H+ (R02928, EC 1.1.1.16). Catalysed by galactitol 2-dehydrogenase / sorbitol dehydrogenase: CIT40_10630.
D-Tagatose 1,6-bisphosphate <=> Glycerone phosphate + D-Glyceraldehyde 3-phosphate (R01069, EC 4.1.2.40). Catalysed by tagatose 1,6-diphosphate aldolase: CIT40_11255.
D-Galactose => D-Galactono-1,4-lactone. D-Galactose + NAD+ <=> D-Galactono-1,4-lactone + NADH + H+ (R01094, EC 1.1.1.48). Catalysed by D-galactose 1-dehydrogenase: CIT40_10570.
D-Galactose => D-Galactono-1,4-lactone. D-Galactose + NADP+ <=> D-Galactono-1,4-lactone + NADPH + H+ (R01097, EC 1.1.1.48). Catalysed by D-galactose 1-dehydrogenase: CIT40_10570.
alpha-D-Glucose <=> alpha-D-Glucose 6-phosphate. ATP + alpha-D-Glucose <=> ADP + alpha-D-Glucose 6-phosphate (R01786, EC 2.7.1.2). Catalysed by glucokinase: glk (CIT40_15505).
Sucrose => D-Glucose + D-Fructose. Sucrose + H2O <=> D-Fructose + D-Glucose (R00801, EC 3.2.1.20). Catalysed by alpha-glucosidase: CIT40_31010.
D-Glucose 1-phosphate <=> UDP-glucose. UTP + D-Glucose 1-phosphate <=> Diphosphate + UDP-glucose (R00289, EC 2.7.7.9). Catalysed by UTP--glucose-1-phosphate uridylyltransferase: CIT40_27590.
D-Glucose 1-phosphate <=> alpha-D-Glucose 6-phosphate (R00959, EC 5.4.2.2). Catalysed by phosphoglucomutase: pgm (CIT40_06445); phosphomannomutase / phosphoglucomutase: CIT40_29635.

Compounds on the reference map, across all species
UDP-glucose; D-Glucose; UDP-alpha-D-galactose; D-Fructose 6-phosphate; Sucrose; D-Fructose; D-Glucose 1-phosphate; Glycerone phosphate; Glycerol; D-Glyceraldehyde 3-phosphate; D-Galactose; myo-Inositol; D-Mannose; Lactose; alpha-D-Glucose; alpha-D-Galactose 1-phosphate; Raffinose; D-Glyceraldehyde; alpha-D-Glucose 6-phosphate; D-Sorbitol; D-Tagatose; D-Galactonate; alpha-D-Galactose; D-Tagatose 6-phosphate; D-Galactose 6-phosphate; N-Acetyl-D-galactosamine; 2-Dehydro-3-deoxy-D-galactonate; alpha-D-Galactosyl-(1->3)-1D-myo-inositol; 2-Dehydro-3-deoxy-6-phospho-D-galactonate; Stachyose; Galactitol; D-Galactosamine; D-Galactono-1,5-lactone; D-Galactono-1,4-lactone; UDP-alpha-D-galactofuranose; D-Tagatose 1,6-bisphosphate; Lactose 6'-phosphate; Melibiitol; Epimelibiose; 3-beta-D-Galactosyl-sn-glycerol; Melibiose; D-Gal alpha 1->6D-Gal alpha 1->6D-Glucose; Galactan; Galactitol 1-phosphate; N-Acetyl-D-galactosamine 6-phosphate; D-Galactosamine 6-phosphate

Modules complete in this genome
Galactonate degradation, De Ley-Doudoroff pathway, galactonate => glycerate-3P (M00552)

Related pathways
Glycolysis / Gluconeogenesis; Pentose phosphate pathway; Pentose and glucuronate interconversions; Fructose and mannose metabolism; Amino sugar and nucleotide sugar metabolism
